Reactions with no subsystem in [Faecalitalea] sp. UBA637 (metagenomic species pangenome msp_0160) (part 2 of 3)
Subsystem of Gut microbiome atlas model msp_0160, a genome-scale metabolic model of [Faecalitalea] sp. UBA637 (metagenomic species pangenome msp_0160). It holds 469 reactions.

- Phosphate + H+ + Nebularine <=> Purine + Ribose 1-phosphate in the cytosol. Purine nucleoside:orthophosphate ribosyltransferase (EC 2.4.2.1), no gene assigned.
- Citrate <=> Isocitrate in the cytosol. citrate hydro-lyase (EC 4.2.1.3), no gene assigned.
- ATP + CELB => ADP + cellobiose 6-phoshate in the cytosol. ATP:cellobiose 6-phosphotransferase (EC 2.7.1.85), no gene assigned.
- H2O + cellobiose 6-phoshate => D-Glucose + D-glucose-6-phosphate in the cytosol. 6-Phospho-beta-D-glucosyl-(1,4)-D-gluxose glucohydrolase (EC 3.2.1.86), no gene assigned.
- Maltose + Maltohexaose <=> D-Glucose + Maltoheptaose in the cytosol. Amylomaltase (maltohexaose) (EC 2.4.1.25), no gene assigned.
- ATP + D-Glucose => ADP + beta-D-Glucose 6-phosphate in the cytosol. Glucokinase (EC 2.7.1.2), no gene assigned.
- H2O + alpha-Methyl-D-glucoside <=> D-Glucose + Methanol in the cytosol. beta-glucosidase (methyl-alpha-D-glucoside) (EC 3.2.1.21), no gene assigned.
- H2O + beta-Methylglucoside <=> D-Glucose + Methanol in the cytosol. beta-glucosidase (EC 3.2.1.21), no gene assigned.
- H2O + Protein glutamate methyl ester <=> H+ + Methanol + Protein glutamate in the cytosol. Protein-L-glutamate-O4-methyl-ester acylhydrolase (EC 3.1.1.61), no gene assigned.
- S-Adenosyl-L-methionine + Protein glutamate => S-Adenosyl-homocysteine + Protein glutamate methyl ester in the cytosol. S-Adenosyl-L-methionine:protein-L-glutamate O-methyltransferase (EC 2.1.1.80), no gene assigned.
- H2O + Fructoselysine 6-phosphate <=> L-Lysine + D-glucose-6-phosphate in the cytosol. rxn11511 (EC 3.5.-.-), no gene assigned.
- ATP + L-Lysine + H+ + tRNA(Lys) => PPi + AMP + L-Lysine-tRNA (Lys) in the cytosol. Lysyl-tRNA synthetase (EC 6.1.1.6), no gene assigned.
- H2O + Ceramide => Carboxylic acid + Sphingoid in the cytosol. N-Acylsphingosine amidohydrolase (EC 3.5.1.23), no gene assigned.
- H2O + Lactose-6-phosphate => Phosphate + H+ + LACT in the cytosol. Lactose 6-phosphate galactohydrolase (EC 3.2.1.23), no gene assigned.
- H2O + LACT => D-Glucose + Galactose in the cytosol. Lactose galactohydrolase (EC 3.2.1.108, 3.2.1.23), no gene assigned.
- beta D-Galactose <=> Galactose in the cytosol. aldose-1-epimerase (EC 5.1.3.3), no gene assigned.
- NADH + H+ + 2-Butenoate => NAD + Butyrate in the cytosol. butanoate:NAD+ delta2-oxidoreductase (EC 1.3.1.31), no gene assigned.
- H2O + Brachiose => 2 D-Glucose in the cytosol. Isomaltose 6-alpha-D-glucanohydrolase (EC 3.2.1.10), no gene assigned.
- H2O + N-Sulfo-D-glucosamine => Sulfate + GLUM in the cytosol. N-Sulfo-D-glucosamine sulfohydrolase (EC 3.10.1.1), no gene assigned.
- NADH + H+ + 3-Oxo-2-methylpropanoate => NAD + 3-Hydroxyisobutyrate in the cytosol. 3-Hydroxy-2-methylpropanoate:NAD+ oxidoreductase (EC 1.1.1.31, 1.1.1.35), no gene assigned.
- H2O + Pyrimidine 5'-nucleotide => 3 H+ + ribose-5-phosphate + Pyrimidine in the cytosol. Pyrimidine-5'-nucleotide phosphoribo(deoxyribo)hydrolase (EC 3.2.2.10), no gene assigned.
- TPP + Sedoheptulose7-phosphate <=> ribose-5-phosphate + 2-(1,2-Dihydroxyethyl)-TPP in the cytosol. D-Sedoheptulose-7-phosphate:thiamin diphosphate (EC 2.2.1.1), no gene assigned.
- TPP + D-Xylulose5-phosphate <=> Glyceraldehyde3-phosphate + 2-(1,2-Dihydroxyethyl)-TPP in the cytosol. D-xylulose-5-phosphate:thiamin diphosphate (EC 2.2.1.1, 2.2.1.3), no gene assigned.
- NADPH + H+ + Cholestenone => NADP + 5alpha-Cholestan-3-one in the cytosol. 5alpha-cholestan-3-one:NADP+ delta7-oxidoreductase (EC 1.3.1.22), no gene assigned.
- H2O + 3-Lysolecithin => Carboxylic acid + H+ + Glycerophosphocholine in the cytosol. 2-Acyl-sn-glycero-3-phosphocholine acylhydrolase (EC 3.1.1.5), no gene assigned.
- H2O + Oleate => (R)-10-Hydroxystearate in the cytosol. (R)-10-Hydroxystearate 10-hydro-lyase (EC 4.2.1.53), no gene assigned.
- H2O + D-O-Phosphoserine => Phosphate + H+ + D-Serine in the cytosol. D-O-Phosphoserine phosphohydrolase (EC 3.1.3.3), no gene assigned.
- H2O + NAD + 2-Propyn-1-al => NADH + 2 H+ + Propynoate in the cytosol. 2-Propyn-1-al:NAD+ oxidoreductase (EC 1.2.1.3), no gene assigned.
- dTDPglucose <=> dTDP-galactose in the cytosol. dTDPglucose 4-epimerase (EC 5.1.3.2), no gene assigned.
- H2O + 3'-Ribonucleotide => Phosphate + H+ + Ribonucleoside in the cytosol. 3'-Ribonucleotide phosphohydrolase (EC 3.1.3.6), no gene assigned.
- H2O + 2',3'-Cyclic nucleotide => Nucleoside 3'-phosphate in the cytosol. Nucleoside-2',3'-cyclic-phosphate 3'-nucleotidohydrolase (EC 3.1.4.16), no gene assigned.
- H2O + Galactosylglycerol => Glycerol + Galactose in the cytosol. Galactosylglycerol galactohydrolase (EC 3.2.1.23), no gene assigned.
- H2O + N-Acetylmuramoyl-Ala <=> L-Alanine + N-Acetyl-D-muramoate in the cytosol. N-Acetylmuramoyl-Ala amidohydrolase (EC 3.5.1.28), no gene assigned.
- L-Alanine + GSH <=> Cys-Gly + 5-L-Glutamyl-L-alanine in the cytosol. g-glutamyltransferase (EC 2.3.2.2), no gene assigned.
- H2O + N-Acetylmuramoyl-Ala <=> L-Alanine + N-Acetylmuramate in the cytosol. N-Acetylmuramoyl-Ala amidohydrolase (EC 3.5.1.28), no gene assigned.
- H2O + Globoside => N-Acetyl-D-chondrosamine + Trihexosylceramide in the cytosol. Trihexosylceramide N-acetylhexosaminohydrolase (EC 3.2.1.52), no gene assigned.
- 3-Phospho-D-erythronate <=> H2O + Phosphoenol-4-deoxy-3-tetrulosonate in the cytosol. 3-Phospho-D-erythronate hydro-lyase (EC 4.2.1.11), no gene assigned.
- NADP + Phosphate + L-Glutamate1-semialdehyde <=> NADPH + L-Glutamyl 1-phosphate in the cytosol. (S)-4-Amino-5-oxopentanoate:NADP+ 5-oxidoreductase (EC 1.2.1.41), no gene assigned.
- H2O + Glycodeoxycholate <=> Glycine + Deoxycholate in the cytosol. Glycodeoxycholate amidohydrolase (EC 3.5.1.24), no gene assigned.
- H2O + Taurodeoxycholate <=> Taurine + Deoxycholate in the cytosol. Taurodeoxycholate amidohydrolase (EC 3.5.1.24), no gene assigned.
- H2O + 1-Alkenylglycerophosphocholine => H+ + Glycerophosphocholine + Alkenate in the cytosol. 1-(1-Alkenyl)-sn-glycero-3-phosphocholine acylhydrolase (EC 3.1.1.5), no gene assigned.
- H2O + ATP + Selenomethionine <=> Phosphate + PPi + Se-Adenosylselenomethionine in the cytosol. ATP:L-methione S-adenosyltransferase (EC 2.5.1.6), no gene assigned.
- NADPH + H+ + GDP-4-oxo-L-rhamnose => NADP + GDP-L-rhamnose in the cytosol. dTDP-6-deoxy-L-mannose:NADP+ 4-oxidoreductase (EC 1.1.1.133), no gene assigned.
- NAD + 5beta-Cholestane-3alpha,7alpha,26-triol <=> NADH + H+ + 3alpha,7alpha-Dihydroxy-5beta-cholestan-26-al in the cytosol. rxn03282 (EC 1.1.1.1), no gene assigned.
- H2O + NAD + 3alpha,7alpha-Dihydroxy-5beta-cholestan-26-al => NADH + 2 H+ + 3alpha,7alpha-Dihydroxy-5beta-cholestanate in the cytosol. 3alpha,7alpha-Dihydroxy-5beta-cholestan-26-al:NAD+ oxidoreductase (EC 1.2.1.3), no gene assigned.
- NAD + Homoisocitrate <=> NADH + H+ + Oxaloglutarate in the cytosol. (1R,2S)-1-hydroxybutane-1,2,4-tricarboxylate:NAD+ oxidoreductase (EC 1.1.1.87, 1.1.1.155), no gene assigned.
- H+ + Oxaloglutarate => CO2 + 2-Oxoadipate in the cytosol. non-enzymatic reaction, mitochondrial (EC 1.1.1.87), no gene assigned.
- ATP + Adenylylselenate <=> ADP + H+ + 3'-Phosphoadenylylselenate in the cytosol. ATP:adenylylsulfate 3'-phosphotransferase (EC 2.7.1.25), no gene assigned.
- H2O + Selenocystathionine <=> NH3 + 2-Oxobutyrate + Selenocysteine in the cytosol. Selenocystathionine Lysteine-lyase (deaminating) (EC 4.4.1.1), no gene assigned.
- ATP + NH3 + Undecaprenyl-diphospho-N-acetylmuramoyl--N-acetylglucosamine-L-ala-D-glu-meso-2-6-diaminopimeloyl-D-ala-D-ala => ADP + Phosphate + H+ + Undecaprenyl-diphospho-N-acetylmuramoyl-(N-acetylglucosamine)-L-alanyl-D-glutaminyl-meso-2,6-diaminopimeloyl-D-alanyl-D-alanine in the cytosol. Undecaprenyl-diphospho-N-acetylmuramoyl-(N-acetylglucosamine)- (EC 6.3.1.2), no gene assigned.
- H2O + GA1 => Galactose + GA2 in the cytosol. Gal-beta1->3GalNAc-beta1->4Gal-beta1->4Glc-beta1->1'Cer (EC 3.2.1.23), no gene assigned.
- H2O + GA2 => N-Acetyl-D-chondrosamine + LacCer in the cytosol. beta-D-Galactosyl-1,4-beta-D-glucosylceramide (EC 3.2.1.52), no gene assigned.
- H2O + GQ1 => Neu5Ac + GT1b in the cytosol. Acylneuraminyl hydrolase (EC 3.2.1.18), no gene assigned.
- H2O + GT1b => Neu5Ac + GD1b in the cytosol. rxn03467 (EC 3.2.1.18), no gene assigned.
- trans-3-Chloro-2-propene-1-ol => 2 H+ + 3-Chloroallyl aldehyde in the cytosol. rxn03548 (EC 1.1.1.1), no gene assigned.
- H2O + 3-Chloroallyl aldehyde => 3 H+ + cis-3-Chloroacrylic acid in the cytosol. ADPglucose:sn-glycerol-3-phosphate 2-beta-D-glucosyltransferase (EC 1.2.1.3), no gene assigned.
- cis-3-Chloro-2-propene-1-ol => 2 H+ + 3-Chloroallyl aldehyde in the cytosol. rxn03549 (EC 1.1.1.1), no gene assigned.
- Phosphate + H+ + Lacto-N-biose <=> N-Acetyl-D-glucosamine + D-Galactose 1-phosphate in the cytosol. beta-D-Galactopyranosyl-(13)-N-acetyl-D-hexosamine:phosphate (EC 2.4.1.211), no gene assigned.
- H2O + D-Galactose 1-phosphate => Phosphate + H+ + Galactose in the cytosol. D-galactose 1-phosphatase (EC 3.1.3.10), no gene assigned.
- Isopentenyldiphosphate + all-trans-Hexaprenyl diphosphate => PPi + all-trans-Heptaprenyl diphosphate in the cytosol. trans-hexaprenyltranstransferase (EC 2.5.1.30), no gene assigned.
- ATP + DKH <=> ADP + DKHP in the cytosol. ATP:5-dehydro-2-deoxy-D-gluconate 6-phosphotransferase (EC 2.7.1.92), no gene assigned.
- NADPH + H+ + CoA-disulfide => NADP + 2 CoA in the cytosol. CoA:NADP+ oxidoreductase (EC 1.8.1.14), no gene assigned.
- Isopentenyldiphosphate + all trans Decaprenyl diphosphate => PPi + Bactoprenyl diphosphate in the cytosol. di-trans,poly-cis-decaprenyl-diphosphate:isopentenyl-diphosphate (EC 2.5.1.31), no gene assigned.
- Undecaprenyl-diphospho-N-acetylmuramoyl--N-acetylglucosamine-L-ala-D-glu-meso-2-6-diaminopimeloyl-D-ala-D-ala + two linked disacharide pentapeptide murein units (uncrosslinked, middle of chain) <=> Bactoprenyl diphosphate + three linked disacharide pentapeptide murein units (uncrosslinked, middle of chain) in the cytosol. murein polymerizing transglycosylase 2 (three linked units), no gene assigned.
- three linked disacharide pentapeptide murein units (uncrosslinked, middle of chain) <=> 2 D-Alanine + three disacharide linked murein units (pentapeptide crosslinked tetrapeptide (A2pm->D-ala) tetrapeptide corsslinked tetrapeptide (A2pm->D-ala)) (middle of chain) in the cytosol. murein crosslinking transpeptidase 1A:(A2pm->D-ala) (periplasm), no gene assigned.
- H2O + two disacharide linked murein units, pentapeptide crosslinked tetrapeptide (A2pm->D-ala) (middle of chain) <=> D-Alanine + two disacharide linked murein units, tetrapeptide corsslinked tetrapeptide (A2pm->D-ala) (middle of chain) in the cytosol. murein D,D-carboxypeptidase (murein5px4p) (periplasm) (EC 3.4.16.4), no gene assigned.
- H2O + three disacharide linked murein units (pentapeptide crosslinked tetrapeptide (A2pm->D-ala) tetrapeptide corsslinked tetrapeptide (A2pm->D-ala)) (middle of chain) <=> D-Alanine + three disacharide linked murein units (tetrapeptide crosslinked tetrapeptide (A2pm->D-ala) & tetrapeptide corsslinked tetrapeptide (A2pm->D-ala)) (middle of chain) in the cytosol. murein D,D-carboxypeptidase (murein5px4px4p) (periplasm) (EC 3.4.16.4), no gene assigned.
- H2O + two linked disacharide pentapeptide murein units (uncrosslinked, middle of chain) <=> D-Alanine + two linked disacharide pentapeptide and tetrapeptide murein units (uncrosslinked, middle of chain) in the cytosol. murein D,D-carboxypeptidase (murein5p5p) (periplasm) (EC 3.4.16.4), no gene assigned.
- H2O + two linked disacharide pentapeptide and tetrapeptide murein units (uncrosslinked, middle of chain) <=> D-Alanine + two linked disacharide tetrapeptide murein units (uncrosslinked, middle of chain) in the cytosol. murein D,D-carboxypeptidase (murein5p4p) (periplasm) (EC 3.4.16.4), no gene assigned.
- H2O + two linked disacharide pentapeptide and tripeptide murein units (uncrosslinked, middle of chain) <=> D-Alanine + two linked disacharide tetrapeptide and tripeptide murein units (uncrosslinked, middle of chain) in the cytosol. murein D,D-carboxypeptidase (murein5p3p) (periplasm) (EC 3.4.16.4), no gene assigned.
- H2O + two linked disacharide tetrapeptide and tripeptide murein units (uncrosslinked, middle of chain) <=> D-Alanine + two linked disacharide tripeptide murein units (uncrosslinked, middle of chain) in the cytosol. murein L,D-carboxypeptidase (murein4p3p) (periplasm) (EC 3.4.17.13), no gene assigned.
- H2O + two disacharide linked murein units, pentapeptide crosslinked tetrapeptide (A2pm->D-ala) (middle of chain) <=> two linked disacharide pentapeptide and tetrapeptide murein units (uncrosslinked, middle of chain) in the cytosol. murein D,D-endopeptidase (murein5px4p) (periplasm), no gene assigned.
- H2O + 5'-Ribonucleotide => Phosphate + H+ + Ribonucleoside in the cytosol. 5'-ribonucleotide phosphohydrolase (EC 3.1.3.5), no gene assigned.
- H2O + O2 + Prenyl-L-cysteine => H2O2 + L-Cysteine + Prenal in the cytosol. S-prenyl-L-cysteine:oxygen oxidoreductase (EC 1.8.3.5), no gene assigned.
- ATP + CoA + H+ + fa1 => PPi + AMP + fa1coa in the cytosol. FACOAL140(ISO) (EC 6.2.1.3), no gene assigned.
- Glycerol-3-phosphate + 0.1 Palmitoyl-CoA + 0.03 strcoa + 0.03 Myristoyl-CoA + 0.07 fa11coa + 0.17 fa12coa + 0.01 fa1coa + 0.2 fa3coa + 0.34 fa4coa + 0.05 fa6coa <=> CoA + 0.01 1ag3p_BS in the cytosol. G3POA_BS (EC 2.3.1.15), no gene assigned.
- Glycerol-3-phosphate + 0.1 Palmitoyl-CoA + 0.03 strcoa + 0.03 Myristoyl-CoA + 0.07 Iso-C17:0 CoA + 0.17 Anteiso-C17:0 CoA + 0.01 Iso-C14:0 CoA + 0.2 Iso-C15:0 CoA + 0.34 Anteiso-C15:0 CoA + 0.05 Iso-C16:0 CoA <=> CoA + 0.01 1ag3p_BS in the cytosol. glycerol-3-phosphate O-acyltransferase (EC 2.3.1.15), no gene assigned.
- Glycerol-3-phosphate + fa1coa => CoA + 1-isotetradecanoyl-sn-glycerol 3-phosphate in the cytosol. isotetradecanoyl-glycerol-3-phosphate O-acyltransferase (EC 2.3.1.15), no gene assigned.
- ATP + CoA + H+ + fa4 => PPi + AMP + fa4coa in the cytosol. FACOAL150(anteiso) (EC 6.2.1.3), no gene assigned.
- Glycerol-3-phosphate + fa4coa => CoA + 1-anteisopentadecanoyl-sn-glycerol 3-phosphate in the cytosol. anteisopentadecanoyl-glycerol-3-phosphate O-acyltransferase (EC 2.3.1.15), no gene assigned.
- ATP + CoA + H+ + fa3 => PPi + AMP + fa3coa in the cytosol. FACOAL150(ISO) (EC 6.2.1.3), no gene assigned.
- Glycerol-3-phosphate + fa3coa => CoA + 1-isopentadecanoyl-sn-glycerol 3-phosphate in the cytosol. isopentadecanoyl-glycerol-3-phosphate O-acyltransferase (EC 2.3.1.15), no gene assigned.
- ATP + CoA + H+ + fa6 => PPi + AMP + fa6coa in the cytosol. FACOAL160(ISO) (EC 6.2.1.3), no gene assigned.
- Glycerol-3-phosphate + fa6coa => CoA + 1-isohexadecanoyl-sn-glycerol 3-phosphate in the cytosol. isohexadecanoyl-glycerol-3-phosphate O-acyltransferase (EC 2.3.1.15), no gene assigned.
- ATP + CoA + H+ + fa12 => PPi + AMP + fa12coa in the cytosol. FACOAL170(anteiso) (EC 6.2.1.3), no gene assigned.
- Glycerol-3-phosphate + fa12coa => CoA + 1-anteisoheptadecanoyl-sn-glycerol 3-phosphate in the cytosol. anteisoheptadecanoyl-glycerol-3-phosphate O-acyltransferase (EC 2.3.1.15), no gene assigned.
- ATP + CoA + H+ + fa11 => PPi + AMP + fa11coa in the cytosol. FACOAL170(ISO) (EC 6.2.1.3), no gene assigned.
- Glycerol-3-phosphate + fa11coa => CoA + 1-isoheptadecanoyl-sn-glycerol 3-phosphate in the cytosol. isoheptadecanoyl-glycerol-3-phosphate O-acyltransferase (EC 2.3.1.15), no gene assigned.
- CoA + Myristoyl-ACP <=> Myristoyl-CoA + ACP in the cytosol. tetradecanoyl-ACP:[acyl-carrier-protein] transferase (EC 2.3.1.1), no gene assigned.
- Glycerol-3-phosphate + Myristoyl-CoA => CoA + 1-tetradecanoyl-sn-glycerol 3-phosphate in the cytosol. myristoyl-glycerol-3-phosphate O-acyltransferase (EC 2.3.1.15), no gene assigned.
- H2O + 1-tetradecanoyl-sn-glycerol 3-phosphate => H+ + Glycerol-3-phosphate + Myristic acid in the cytosol. Lysophospholipase L1 (2-acylglycerophosphotidate, n-C14:0) (periplasm) (EC 3.1.1.5), no gene assigned.
- Glycerol-3-phosphate + Dodecanoyl-ACP => ACP + 1-dodecanoyl-sn-glycerol 3-phosphate in the cytosol. glycerol-3-phosphate acyltransferase (C12:0) (EC 2.3.1.15), no gene assigned.
- Glycerol-3-phosphate + Tetradecenoyl-ACP <=> ACP + 1-tetradec-7-enoyl-sn-glycerol 3-phosphate in the cytosol. glycerol-3-phosphate acyltransferase (C14:1) (EC 2.3.1.15), no gene assigned.
- Glycerol-3-phosphate + Octadecenoyl-ACP <=> ACP + 1-octadec-11-enoyl-sn-glycerol 3-phosphate in the cytosol. glycerol-3-phosphate acyltransferase (C18:1) (EC 2.3.1.15), no gene assigned.
- H2O + 1-octadec-11-enoyl-sn-glycerol 3-phosphate => H+ + Glycerol-3-phosphate + octadecenoate in the cytosol. Lysophospholipase L1 (2-acylglycerophosphotidate, n-C18:1) (periplasm) (EC 3.1.1.5), no gene assigned.
- Glycerol-3-phosphate + Myristoyl-ACP => ACP + 1-tetradecanoyl-sn-glycerol 3-phosphate in the cytosol. glycerol-3-phosphate acyltransferase (C14:0) (EC 2.3.1.15), no gene assigned.
- Glycerol-3-phosphate + Palmitoyl-ACP => ACP + 1-hexadecanoyl-sn-glycerol 3-phosphate in the cytosol. glycerol-3-phosphate acyltransferase (C16:0) (EC 2.3.1.15), no gene assigned.
- H2O + 1-hexadecanoyl-sn-glycerol 3-phosphate => H+ + Glycerol-3-phosphate + Palmitate in the cytosol. Lysophospholipase L1 (2-acylglycerophosphotidate, n-C16:0) (periplasm) (EC 3.1.1.5), no gene assigned.
- Glycerol-3-phosphate + Hexadecenoyl-ACP => ACP + 1-hexadec-9-enoyl-sn-glycerol 3-phosphate in the cytosol. glycerol-3-phosphate acyltransferase (C16:1) (EC 2.3.1.15), no gene assigned.
- H2O + 1-hexadec-9-enoyl-sn-glycerol 3-phosphate => H+ + Glycerol-3-phosphate + hexadecenoate in the cytosol. Lysophospholipase L1 (2-acylglycerophosphotidate, n-C16:1) (periplasm) (EC 3.1.1.5), no gene assigned.
- Glycerol-3-phosphate + Octadecanoyl-ACP => ACP + 1-octadecanoyl-sn-glycerol 3-phosphate in the cytosol. glycerol-3-phosphate acyltransferase (C18:0) (EC 2.3.1.15), no gene assigned.
- H2O + 1-octadecanoyl-sn-glycerol 3-phosphate => H+ + Glycerol-3-phosphate + ocdca in the cytosol. Lysophospholipase L1 (2-acylglycerophosphotidate, n-C18:0) (periplasm) (EC 3.1.1.5), no gene assigned.
- Glycerol-3-phosphate + Palmitoyl-CoA => CoA + 1-hexadecanoyl-sn-glycerol 3-phosphate in the cytosol. palmitoyl-glycerol-3-phosphate O-acyltransferase (EC 2.3.1.15), no gene assigned.
- ATP + CoA + H+ + ocdca => PPi + AMP + strcoa in the cytosol. fatty-acid-CoA ligase (octadecanoate transport via vectoral Co-A coupling) (EC 6.2.1.3), no gene assigned.
- ATP + CoA + H+ + hexadecenoate => PPi + AMP + Hexadecenoyl-CoA in the cytosol. fatty-acid-CoA ligase (hexadecenoate transport via vectoral Co-A coupling) (EC 6.2.1.3), no gene assigned.
- ATP + CoA + H+ + octadecenoate => PPi + AMP + Octadecenoyl-CoA in the cytosol. fatty-acid-CoA ligase (octadecenoate transport via vectoral Co-A coupling) (EC 6.2.1.3), no gene assigned.
- H2O + 1-tetradec-7-enoyl-sn-glycerol 3-phosphate => H+ + Glycerol-3-phosphate + tetradecenoate in the cytosol. Lysophospholipase L1 (2-acylglycerophosphotidate, n-C14:1) (periplasm) (EC 3.1.1.5), no gene assigned.
- ATP + CoA + H+ + tetradecenoate => PPi + AMP + Tetradecenoyl-CoA in the cytosol. fatty-acid-CoA ligase (tetradecenoate transport via vectoral Co-A coupling) (EC 6.2.1.3), no gene assigned.
- H2O + 1-dodecanoyl-sn-glycerol 3-phosphate => H+ + Glycerol-3-phosphate + ddca in the cytosol. Lysophospholipase L1 (2-acylglycerophosphotidate, n-C12:0) (periplasm) (EC 3.1.1.5), no gene assigned.
- ATP + CoA + H+ + ddca => PPi + AMP + Lauroyl-CoA in the cytosol. fatty-acid-CoA ligase (dodecanoate transport via vectoral Co-A coupling) (EC 6.2.1.3), no gene assigned.
- H2O + NAD + RCHO => NADH + Carboxylic acid + 2 H+ in the cytosol. Aldehyde:NAD+ oxidoreductase (EC 1.2.1.3), no gene assigned.
- H2O + Acyl phosphate => Phosphate + Carboxylic acid + 2 H+ in the cytosol. Acyl phosphate phosphohydrolase (EC 3.6.1.7), no gene assigned.
- NADH + H+ + Ketone => NAD + Secondary alcohol in the cytosol. Secondary_alcohol:NAD+ oxidoreductase (EC 1.1.1.1), no gene assigned.
- H2O + Carboxylic ester => Carboxylic acid + Alcohol + H+ in the cytosol. Carboxylic-ester hydrolase (EC 3.1.1.1), no gene assigned.
- H2O + Alcohol + R-S-S-R => 2 RSH + ROOH in the cytosol. thiol-containing-reductant:hydroperoxide oxidoreductase (EC 1.11.1.15), no gene assigned.
- 2 RSH + ROOH <=> H2O + ROH + R-S-S-R in the cytosol. thiol-containing-reductant:hydroperoxide oxidoreductase (EC 1.11.1.15), no gene assigned.
- 2 S-Adenosyl-L-methionine + S + Dethiobiotin => 2 L-Methionine + BIOT + 2 5'-Deoxyadenosine in the cytosol. Dethiobiotin:sulfur sulfurtransferase (EC 2.8.1.6), no gene assigned.
- 2 NADH + H+ + L-Histidine => H2O + 2 NAD + L-Histidinal in the cytosol. L-Histidinal:NAD+ oxidoreductase (EC 1.1.1.23), no gene assigned.
- 2 H2O + Lecithin => 2 Carboxylic acid + 2 H+ + Glycerophosphocholine in the cytosol. 2-Lysophosphatidylcholine acylhydrolase (EC 3.1.1.5), no gene assigned.
- O2 + (S)-2-Hydroxyacid => H2O2 + 2-Oxo acid in the cytosol. (S)-2-Hydroxy-acid:oxygen 2-oxidoreductase (EC 1.1.3.15), no gene assigned.
- NADH + NH3 + 2-Oxo acid => H2O + NAD + alpha-Amino acid in the cytosol. rxn05778 (EC 1.4.1.1, 1.4.1.2, 1.4.1.3, 1.4.1.4, 1.4.1.5, 1.4.1.7, 1.4.1.8, 1.4.1.9, 1.4.1.10, 1.4.1.12, 1.4.1.15, 1.4.1.19, 1.4.1.20), no gene assigned.
- NADPH + NH3 + 2-Oxo acid => H2O + NADP + alpha-Amino acid in the cytosol. rxn05779 (EC 1.4.1.1, 1.4.1.2, 1.4.1.3, 1.4.1.4, 1.4.1.5, 1.4.1.7, 1.4.1.8, 1.4.1.9, 1.4.1.10, 1.4.1.12, 1.4.1.15, 1.4.1.19, 1.4.1.20), no gene assigned.
- H2O + Triglyceride => Carboxylic acid + H+ + 1,2-Diacyl-sn-glycerol in the cytosol. triacylglycerol acylhydrolase (EC 3.1.1.3, 3.1.1.34, 3.1.1.79), no gene assigned.
- H2O + 1,2-Diacyl-sn-glycerol => Carboxylic acid + H+ + 2-Glyceride in the cytosol. 1,2-Diacyl-sn-glycerol acylhydrolase (EC 3.1.1.3), no gene assigned.
- 1-Phosphatidyl-myo-inositol <=> D-myo-Inositol 1,2-cyclic phosphate + 1,2-Diacyl-sn-glycerol in the cytosol. 1-Phosphatidyl-D-myo-inositol inositolphosphohydrolase (EC 4.6.1.13), no gene assigned.
- NADH + H+ + Q => NAD + QH2 in the cytosol. NADH:ubiquinone oxidoreductase (EC 1.6.5.3), no gene assigned.
- UDP-N-acetylglucosamine + 1-Phosphatidyl-myo-inositol <=> UDP + N-Acetyl-D-glucosaminylphosphatidylinositol in the cytosol. UDP-N-acetyl-D-glucosamine:phosphatidylinositol (EC 2.4.1.198), no gene assigned.
- UDP-N-acetylglucosamine + beta-D-Galactosyl-1,4-N-acetyl-D-glucosaminyl-R <=> UDP + N-Acetyl-beta-D-glucosaminyl-1,6-beta-D-galactosyl-1,4-N-acetyl-D- glucosaminyl-R in the cytosol. UDP-N-acetyl-D-glucosamine:beta-D-galactosyl-1,4-N-acetyl-D- (EC 2.4.1.150), no gene assigned.
- S-Adenosyl-L-methionine + DNA adenine => S-Adenosyl-homocysteine + H+ + DNA 6-methylaminopurine in the cytosol. rxn06285 (EC 2.1.1.72), no gene assigned.
- tRNA uridine => tRNA pseudouridine in the cytosol. tRNA-uridine uracilmutase (EC 5.4.99.12), no gene assigned.
- H2O + alpha-L-Fucoside => Alcohol + L-Fucose in the cytosol. alpha-L-fucoside fucohydrolase (EC 3.2.1.51), no gene assigned.
- (R)-3-Hydroxyacyl-CoA <=> H2O + cis-2,3-Dehydroacyl-CoA in the cytosol. (3R)-3-Hydroxyacyl-CoA hydro-lyase (EC 4.2.1.17), no gene assigned.
- H2O + 6-Phospho-beta-D-galactoside => Alcohol + 6-Phospho-D-galactose in the cytosol. 6-Phospho-beta-D-galactoside 6-phosphogalactohydrolase (EC 3.2.1.85), no gene assigned.
- S-Adenosyl-L-methionine + Phospholipid olefinic fatty acid => S-Adenosyl-homocysteine + H+ + Phospholipid cyclopropane fatty acid in the cytosol. S-Adenosyl-L-methionine:unsaturated-phospholipid methyltransferase (EC 2.1.1.79), no gene assigned.
- H2O + GM3 => Neu5Ac + LacCer in the cytosol. rxn06394 (EC 3.2.1.18), no gene assigned.
- Base Q + tRNA guanine => H+ + Guanine + tRNA queuine in the cytosol. tRNA-guanine:queuine tRNA-ribosyltransferase (EC 2.4.2.29), no gene assigned.
- H2O + Monoamide of a dicarboxylic acid => NH3 + Dicarboxylate in the cytosol. Monoamide of a dicarboxylic acid amidohydrolase (EC 3.5.1.3), no gene assigned.
- H2O + Monocarboxylic acid amide => NH3 + Carboxylic acid in the cytosol. Monocarboxylic acid amide amidohydrolase (EC 3.5.1.4), no gene assigned.
- UDP-glucose + (Glycerophosphate)n <=> UDP + alpha-D-Glucosylpoly(glycerol phosphate) in the cytosol. UDPglucose:poly(glycerol-phosphate) alpha-D-glucosyltransferase (EC 2.4.1.52), no gene assigned.
- GDP-L-fucose + beta-D-Galactosyl-R <=> GDP + alpha-L-Fucosyl-1,2-beta-D-galactosyl-R in the cytosol. GDP-L-fucose:beta-D-galactosyl-R 2-fucosyltransferase (EC 2.4.1.69), no gene assigned.
- H2O + S-(2-Hydroxyacyl)glutathione => GSH + 2-Hydroxy carboxylate in the cytosol. S-(2-Hydroxyacyl)glutathione hydrolase (EC 3.1.2.6), no gene assigned.
- 2 GSH + 2 H+ + Arsenate <=> H2O + Oxidized glutathione + Arsenite in the cytosol. arsenate reductase (EC 1.20.4.1), no gene assigned.
- H+ + Amino acid + (5-L-Glutamyl)-peptide <=> Peptide + 5-L-Glutamyl amino acid in the cytosol. (5-Glutamyl)-peptide:amino-acid 5-glutamyltransferase (EC 2.3.2.2), no gene assigned.
- H+ + Se-Methylselenocysteine + (5-L-Glutamyl)-peptide <=> 5-L-Glutamyl-Se-methylselenocysteine + Peptide in the cytosol. (5-Glutamyl)-peptide:amino-acid 5-glutamyltransferase (EC 2.3.2.2), no gene assigned.
- H2O + N-Substituted aminoacyl-tRNA => H+ + tRNA + N-Substituted amino acid in the cytosol. Aminoacyl-tRNA aminoacylhydrolase (EC 3.1.1.29), no gene assigned.
- UDP-N-acetylglucosamine + N-Acetyl-D-glucosaminyldiphosphodolichol <=> UDP + Chitobiosyldiphosphodolichol in the cytosol. UDP-N-acetyl-D-glucosamine:N-acetyl-D-glucosaminyl diphosphodolichol (EC 2.4.1.141), no gene assigned.
- H2O + GD1a => Neu5Ac + GM1 in the cytosol. rxn06760 (EC 3.2.1.18), no gene assigned.
- H2O + GM1 => Galactose + GM2 in the cytosol. D-Galactosyl-N-acetyl-D-galactosaminyl-(N-acetylneuraminyl)-D- (EC 3.2.1.23), no gene assigned.
- H2O + GM2 => Neu5Ac + GA2 in the cytosol. rxn06752 (EC 3.2.1.18), no gene assigned.
- H2O + Cyanoglycoside => D-Glucose + Cyanohydrin in the cytosol. Cyanoglycoside glucohydrolase (EC 3.2.1.21), no gene assigned.
- cis-3-Chloro-2-propene-1-ol => 2 H+ + cis-3-Chloroallyl aldehyde in the cytosol. rxn06889 (EC 1.1.1.1), no gene assigned.
- H2O + Formyl-L-methionyl peptide <=> Formate + H+ + Methionyl peptide in the cytosol. Formyl-L-methionyl peptide amidohydrolase (EC 3.5.1.88), no gene assigned.
- 2 H+ + O2- + Reduced rubredoxin <=> H2O2 + Oxidized rubredoxin in the cytosol. rubredoxin:superoxide oxidoreductase (EC 1.15.1.2), no gene assigned.
- H2O + Amide => NH3 + Carboxylic acid in the cytosol. rxn07056 (EC 3.5.1.1, 3.5.1.2, 3.5.1.3, 3.5.1.4, 3.5.1.5, 3.5.1.6, 3.5.1.12, 3.5.1.19, 3.5.1.20, 3.5.1.29, 3.5.1.30, 3.5.1.35, 3.5.1.38, 3.5.1.42, 3.5.1.43, 3.5.1.44), no gene assigned.
- NH3 + Amide => H2O + H+ + Amidines in the cytosol. rxn07059 (EC 3.5.3.5, 3.5.3.6, 3.5.3.9, 3.5.3.12, 3.5.3.13), no gene assigned.
- 2 GTP <=> 2 PPi + cdiGMP in the cytosol. rxn07846 (EC 4.6.1.-), no gene assigned.
- NADPH + H+ + 3-oxo-cis-dodec-5-enoyl-[acyl-carrier protein] => NADP + (R)-3-hydroxy-cis-dodec-5-enoyl-[acyl-carrier protein] in the cytosol. 3-oxoacyl-[acyl-carrier-protein] reductase (n-C12:1) (EC 1.1.1.100), no gene assigned.
- NADPH + H+ + 3-oxo-cis-myristol-7-eoyl-[acyl-carrier protein] => NADP + (R)-3-hydroxy-cis-myristol-7-eoyl-[acyl-carrier protein] in the cytosol. 3-oxoacyl-[acyl-carrier-protein] reductase (n-C14:1) (EC 1.1.1.100), no gene assigned.
- NADPH + H+ + 3-oxo-cis-palm-9-eoyl-[acyl-carrier protein] => NADP + (R)-3-hydroxy-cis-palm-9-eoyl-[acyl-carrier protein] in the cytosol. 3-oxoacyl-[acyl-carrier-protein] reductase (n-C16:1) (EC 1.1.1.100), no gene assigned.
- NADPH + H+ + 3-Oxooctadecanoyl-[acyl-carrier protein] => NADP + R-3-Hydroxyoctadecanoyl-acyl-carrierprotein- in the cytosol. 3-oxoacyl-[acyl-carrier-protein] reductase (n-C18:0) (EC 1.1.1.100), no gene assigned.
- NADPH + H+ + 3-oxo-cis-vacc-11-enoyl-[acyl-carrier protein] => NADP + (R)-3-hydroxy-cis-vacc-11-enoyl-[acyl-carrier protein] in the cytosol. 3-oxoacyl-[acyl-carrier-protein] reductase (n-C18:1) (EC 1.1.1.100), no gene assigned.
- NADPH + H+ + Acetoacetyl-ACP => NADP + (R)-3-Hydroxyacyl-[acyl-carrier protein] in the cytosol. 3-oxoacyl-[acyl-carrier-protein] reductase (n-C4:0) (EC 1.1.1.100), no gene assigned.
- H2O + Arbutin-6P => D-glucose-6-phosphate + Quinol in the cytosol. Arbutin 6-phosphate glucohydrolase (EC 3.2.1.86), no gene assigned.
- H2O + NAD + AIR => NADH + 2 Formate + 4 H+ + 4-Amino-5-phosphomethyl-2-methylpyrimidine in the cytosol. 4-amino-2-methyl-5-phosphomethylpyrimidine synthetase, no gene assigned.
- S-Adenosyl-L-methionine + S + Dethiobiotin => L-Methionine + H+ + BIOT + 5'-Deoxyadenosine in the cytosol. Biotin synthase (EC 2.8.1.6), no gene assigned.
- 2 S-Adenosyl-L-methionine + phosphatidylethanolamine dihexadec-9enoyl => 2 S-Adenosyl-homocysteine + 3 H+ + cyclopropane phosphatidylethanolamine dihexadec-9,10-cyclo-anoyl in the cytosol. cyclopropane fatty acid synthase (Phosphatidylethanolamine, n-C16:0) (EC 2.1.1.79), no gene assigned.
- 2 S-Adenosyl-L-methionine + phosphatidylethanolamine dioctadec-11-enoyl => 2 S-Adenosyl-homocysteine + 3 H+ + cyclopropane phosphatidylethanolamine dioctadec-11,12-cyclo-anoyl in the cytosol. cyclopropane fatty acid synthase (Phosphatidylethanolamine, n-C18:0) (EC 2.1.1.79), no gene assigned.
- H2O + (2E)-Octadecenoyl-CoA => (S)-3-Hydroxyoctadecanoyl-CoA in the cytosol. 3-hydroxyacyl-CoA dehydratase (3-hydroxyoctadecanoyl-CoA) (EC 4.2.1.17), no gene assigned.